Chondroitin sulfate biosynthesis in Otolemur garnettii

Class: Glycan metabolism. Proteins placed by automatic annotation (unreviewed entries).

Member: protein xylosyltransferase (EC 2.4.2.26). Genes: XYLT1 (H0X8M9), ENSOGAG00000034388.1 (H0XI41)
  L-seryl-[protein] + UDP-alpha-D-xylose = 3-O-(beta-D-xylosyl)-L-seryl-[protein] + UDP + H(+) [RHEA:50192]
